Pathway: Thiamine metabolism - Marivirga harenae
KEGG pathway mhaa00730
Organism: Marivirga harenae (Prokaryotes > Bacteria > Bacteroidota > Marivirga)
The steps and any description are KEGG's general ones. This genome's genes are matched to them by orthology.
Class: Metabolism > Metabolism of cofactors and vitamins

Reactions:
  Thiamin monophosphate => Thiamin diphosphate. ATP + Thiamin monophosphate <=> ADP + Thiamin diphosphate (R00617, EC 2.7.4.16). Catalysed by thiamine-monophosphate kinase: thiL (Q3Y49_08340).
  Thiamin monophosphate => Thiamine. Thiamin monophosphate + H2O <=> Thiamine + Orthophosphate (R02135, EC 3.1.3.1, 3.1.3.100). Catalysed by alkaline phosphatase: Q3Y49_08280; ribosome biogenesis GTPase / thiamine phosphate phosphatase: rsgA (Q3Y49_01375).
  Thiamin diphosphate => Thiamin monophosphate. Thiamin diphosphate + H2O <=> Thiamin monophosphate + Orthophosphate (R00615, EC 3.6.1.-). Catalysed by ribosome biogenesis GTPase / thiamine phosphate phosphatase: rsgA.
  Thiamin diphosphate => Thiamin triphosphate. Thiamin diphosphate + ADP <=> Thiamin triphosphate + AMP (R11319, EC 2.7.4.3). Catalysed by adenylate kinase: Q3Y49_07085.
  D-Glyceraldehyde 3-phosphate + Pyruvate => 1-Deoxy-D-xylulose 5-phosphate. Pyruvate + D-Glyceraldehyde 3-phosphate <=> 1-Deoxy-D-xylulose 5-phosphate + CO2 (R05636, EC 2.2.1.7). Catalysed by 1-deoxy-D-xylulose-5-phosphate synthase: dxs (Q3Y49_10960).
  [Enzyme]-cysteine + L-Cysteine => [Enzyme]-S-sulfanylcysteine. [Enzyme]-cysteine + L-Cysteine <=> [Enzyme]-S-sulfanylcysteine + L-Alanine (R07460, EC 2.8.1.7). Catalysed by cysteine desulfurase: Q3Y49_04410.
